Organism: Cucumis sativus L.
Source: MapMan bin assignment (PLAZA 5.0)

Genes assigned to this bin (1):
- CsaV3_1G012140

MapMan bin: RNA biosynthesis > RNA polymerase II-dependent transcription > transcription co-activation > MEDIATOR complex > tail module > component MED16
Identifier: 15.3.4.4.3.6
Parent bin: RNA biosynthesis > RNA polymerase II-dependent transcription > transcription co-activation > MEDIATOR complex > tail module
